Organism: Segnochrobactrum spirostomi. Proteins placed by automatic annotation (unreviewed entries).

Member: tRNA (guanine(46)-N(7))-methyltransferase (EC 2.1.1.33). Genes: trmB (F0357_08530, A0A6A7Y4Q5)
  guanosine(46) in tRNA + S-adenosyl-L-methionine = N(7)-methylguanosine(46) in tRNA + S-adenosyl-L-homocysteine [RHEA:42708]

Pathway: N(7)-methylguanine-tRNA biosynthesis (trna modification) in Segnochrobactrum spirostomi.
